# LOC104816042 targets

Organism: Tarenaya hassleriana
Source: PlantRegMap
Method: promoter scan with the factor's binding motif, no further support

Genes with the motif in their promoter (1187):
LOC104808778, LOC104803891, LOC104819153, LOC104825474, LOC104824240, LOC104824989, LOC104804593, LOC104807969, LOC104805507, LOC104822582, LOC104805363, LOC104806957, TRNAG-CCC, LOC104811162, LOC104825369, LOC104803410, LOC104806647, LOC104817456, LOC104825644, LOC104799438, LOC104817529, LOC104811068, LOC104809728, LOC104815265, LOC104808730,
LOC104808363, LOC104820777, LOC104809630, LOC104817970, LOC104802581, LOC104814137, LOC104800678, LOC104818215, LOC104800511, LOC104809958, LOC104821909, LOC104806494, LOC104803691, LOC104808163, LOC104809908, LOC104825473, LOC104821854, LOC104811266, LOC104800300, LOC104826980, LOC104827659, LOC104812845, LOC104820577, LOC104807249, LOC104823519,
LOC104820834, LOC104808427, LOC104823665, LOC104825695, LOC104800463, LOC104813912, LOC104816596, LOC104820567, LOC104812959, LOC104810529, LOC104801537, LOC104809391, LOC104814945, LOC104811647, LOC104819995, LOC104803359, LOC104819768, LOC104826418, LOC104823277, LOC104809384, LOC104809434, LOC104809825, LOC104812540, LOC104800461, LOC104818030,
LOC104824567, LOC104800617, LOC104799627, LOC104824997, LOC104824586, LOC104811947, LOC104818721, LOC104811767, LOC104804474, LOC104823819, LOC104798869, LOC104804379, LOC104812461, LOC104810922, LOC104814775, LOC104820481, LOC104825513, LOC104805092, LOC104815045, LOC104813111, LOC104818718, LOC104814242, LOC104822883, LOC104817201, LOC104803851,
LOC104826970, LOC104824667, LOC104806814, LOC104809582, LOC104826300, LOC104823149, LOC104814487, LOC104823183, LOC104802757, LOC104806804, LOC104812346, LOC104820352, LOC104814953, LOC104811379, LOC104824381, LOC104804802, LOC104806350, LOC104810903, LOC104808471, LOC104823781, LOC104818961, LOC104806873, LOC104813185, LOC104815608, LOC104801491,
LOC104801894, LOC104808213, LOC104800491, LOC104823218, LOC104823769, LOC104812880, LOC104820016, LOC104824378, LOC104816277, LOC104811048, LOC104803789, LOC104798417, LOC104816999, LOC104800562, LOC104813374, LOC104820925, LOC104810785, LOC104813744, LOC104822461, LOC104821514, LOC104826301, LOC104806326, LOC104826768, LOC104817263, LOC104826452,
LOC104807618, LOC104801156, LOC104820527, LOC104804198, LOC104819684, LOC104817784, LOC104811163, LOC104819086, LOC104825040, LOC104817777, LOC104806301, LOC104826779, LOC104806361, LOC104819165, LOC104805492, LOC104800291, LOC104812962, LOC104813743, LOC104801223, LOC104802623, LOC104810579, LOC104801620, LOC104805300, LOC104813409, LOC104822388,
LOC104801044, LOC104805591, LOC104815305, LOC104799291, LOC104820484, LOC104815069, LOC104806985, LOC104802452, LOC104808081, LOC104822840, LOC104815302, LOC104811541, LOC104811004, LOC104819455, LOC104799951, LOC104799024, LOC104814803, LOC104820404, LOC104811442, LOC104802632, LOC104820670, LOC104821310, LOC104802873, LOC104820887, LOC104807660,
LOC104799829, LOC104800907, LOC104816307, LOC104819406, LOC104802811, LOC104812358, LOC104815728, LOC104816032, LOC104811627, LOC104825766, LOC104819966, LOC104814603, LOC104823995, LOC104804976, LOC104806380, LOC104819566, LOC104809783, LOC104817791, LOC104814284, LOC104808522, LOC104801500, LOC104820691, LOC104809446, LOC104799743, LOC104819888,
LOC104826394, LOC104805457, LOC104815312, LOC104803864, LOC104824808, LOC104814881, LOC104827682, LOC104825730, LOC104802492, LOC104799663, LOC104827296, LOC104804900, LOC104800032, LOC104818676, LOC104812471, LOC104824794, LOC104808316, LOC104809408, LOC104812257, LOC104816351, LOC104810199, LOC104823656, LOC104802603, LOC104806972, LOC104806234,
LOC104798647, LOC104823735, LOC104814529, LOC104818158, LOC104813480, LOC104803115, LOC104812908, LOC104804794, LOC104799777, LOC104813207, LOC104816943, LOC104813636, LOC104815324, LOC104803360, LOC104806239, LOC104824430, LOC104825512, LOC104825485, LOC104817228, LOC104812852, LOC104811144, LOC104824790, LOC104815930, LOC104806183, LOC104821061,
LOC104827128, LOC104803094, LOC104808988, LOC104804612, LOC104814701, LOC104812621, LOC104813380, LOC104812472, LOC104809439, LOC104799600, LOC104814151, LOC104812138, LOC104809792, LOC104811239, LOC104823182, LOC104824076, LOC104813113, LOC104811776, TRNAT-AGU, LOC104802718, LOC104808615, LOC104817172, LOC104814997, LOC104809363, LOC104807901,
LOC104822802, LOC104817877, LOC104807780, LOC104815752, LOC104799209, LOC104802054, LOC104809205, LOC104824166, LOC104818661, LOC104823703, LOC104802777, LOC104804260, LOC104802364, LOC104813059, LOC104803501, LOC104803679, LOC104798531, TRNAR-CCU, LOC104798520, LOC104815685, LOC104816976, LOC104820811, LOC104824905, LOC104804905, LOC104800502,
LOC104818323, LOC104819560, LOC104827063, LOC104802361, LOC104815098, LOC104822409, LOC104813081, LOC104817421, LOC104803069, LOC104818056, LOC104818574, LOC104814477, LOC104809846, LOC104813792, LOC104802567, LOC104821666, LOC104810596, LOC104827113, LOC104800465, LOC104826050, LOC104801444, LOC104825245, LOC104814714, LOC104800518, LOC104817916,
LOC104811079, LOC104800440, LOC104812992, LOC104823617, LOC104802330, LOC104826594, LOC104817971, LOC104806798, LOC104803710, LOC104813055, LOC104805656, LOC104811338, LOC104810601, LOC104817702, LOC104823743, LOC104819218, LOC104818814, LOC104815325, LOC104819154, LOC104819020, LOC104803549, LOC104803431, LOC104819615, LOC104805847, LOC104814377,
LOC104822860, LOC104804795, LOC104807961, LOC104808820, LOC104819659, LOC104799148, LOC104819734, LOC104818095, LOC104823714, LOC104820396, LOC104815801, LOC104818458, LOC104809551, LOC104822094, LOC104814634, LOC104803725, LOC104806648, LOC104813031, LOC104816103, LOC104809683, LOC104825205, LOC104824752, LOC104826426, LOC104811763, LOC104826786,
LOC104826787, LOC104815099, LOC104813032, LOC104799807, LOC104806855, LOC104824776, LOC104815419, LOC104817387, LOC104806190, LOC104806423, LOC104801250, LOC104823896, LOC104821920, LOC104823753, LOC104800906, LOC104825162, LOC104805827, LOC104824472, TRNAC-GCA, LOC104823558, LOC104804581, LOC104804270, LOC104812251, LOC104806485, LOC104825042,
LOC104804670, LOC104804405, LOC104818176, LOC104815293, LOC104814821, LOC104820168, LOC104819160, LOC104816580, LOC104800751, LOC104825204, LOC104802705, LOC104800514, LOC104812317, LOC104801600, LOC104815044, LOC104804984, LOC104813793, LOC104810488, LOC104806382, LOC104813054, LOC104810206, LOC104808913, LOC104826562, LOC104800812, LOC104813530,
LOC104822256, LOC104819341, LOC104817273, LOC104805815, LOC104799211, LOC104815290, LOC104799902, LOC104805961, LOC104798973, LOC104822300, LOC104820502, LOC104823288, LOC104823345, LOC104802709, LOC104811750, LOC104812576, LOC104823335, LOC104815050, LOC104820921, LOC104807962, LOC104799488, LOC104809076, LOC104800801, LOC104812381, LOC104804501,
LOC104811292, LOC104815223, LOC104808931, LOC104798969, LOC104801215, LOC104808208, LOC104811451, LOC104808520, LOC104819383, LOC104803653, LOC104815283, LOC104811962, LOC104799298, LOC104815303, LOC104822679, LOC104820294, LOC104822042, LOC104803677, LOC104811524, LOC104819398, LOC104801911, LOC104822072, LOC104821058, LOC104803866, LOC104806840,
LOC104808301, LOC104821998, LOC104819167, LOC104815886, LOC104826120, LOC104801211, LOC104826877, LOC104823017, LOC104814017, LOC104808963, LOC104822280, TRNAG-UCC, LOC104809313, LOC104816442, LOC104816383, LOC104827703, LOC104809904, LOC104813584, LOC104819887, LOC104815269, LOC104800781, LOC104804148, LOC104824821, LOC104811718, LOC104816819,
LOC104803577, LOC104800668, LOC104819506, LOC104812659, LOC104807033, LOC104809437, LOC104806296, LOC104799536, LOC104810758, LOC104823798, LOC104801046, LOC104814847, LOC104810349, LOC104822275, LOC104802610, LOC104808146, LOC104807913, LOC104820915, LOC104805289, LOC104826005, LOC104809330, LOC104813050, LOC104827054, LOC104808474, LOC104823055,
LOC104810790, LOC104808957, LOC104818451, LOC104802884, LOC104804625, LOC104808589, LOC104798480, LOC104809839, LOC104815231, LOC104809050, LOC104808912, LOC104823342, LOC104817995, LOC104818278, LOC104809502, LOC104800875, LOC104804700, LOC104811042, LOC104806979, LOC104805532, LOC104799963, LOC104815794, LOC104810312, LOC104826486, LOC104804192,
LOC104813640, LOC104807564, LOC104825791, LOC104817998, LOC104815024, LOC104808894, LOC104811437, LOC104805901, LOC104819690, LOC104805754, LOC104807366, LOC104809518, LOC104814243, LOC104811629, LOC104814566, LOC104808512, LOC104817829, LOC104814485, LOC104813332, LOC104811635, LOC104822423, LOC104799005, LOC104803810, LOC104798514, LOC104813335,
LOC104800134, LOC104800351, LOC104801844, LOC104823134, LOC104805929, LOC104804560, LOC104812124, LOC104824589, LOC104799126, LOC104820672, LOC104811724, LOC104823651, LOC104807553, LOC104814601, LOC104803252, LOC104816629, LOC104811392, LOC104826858, LOC104825289, LOC104809535, LOC104816996, LOC104802678, LOC104822037, LOC104824275, LOC104827681,
LOC104799510, LOC104809513, LOC104816772, LOC104825318, LOC104798941, LOC104807672, LOC104809705, LOC104815071, LOC104818859, LOC104809835, LOC104816973, LOC104822584, LOC104809840, LOC104807086, LOC104817229, LOC104821505, LOC104823899, LOC104809594, LOC104808670, LOC104808033, LOC104808256, LOC104821068, LOC104798773, LOC104819313, LOC104827338,
LOC104806185, LOC104822862, LOC104821943, LOC104825119, LOC104825543, LOC104817301, LOC104820649, LOC104801974, LOC104817519, LOC104802920, LOC104813413, LOC104808089, LOC104816808, LOC104812720, LOC104818819, LOC104819184, LOC104825384, LOC104808691, LOC104809677, LOC104811393, LOC104818847, LOC104821364, LOC104812446, LOC104815334, LOC104820140,
LOC104805669, LOC104802704, LOC104805822, LOC104799122, LOC104805975, LOC104822958, LOC104807827, LOC104819479, LOC104810618, LOC104808729, LOC104807436, LOC104824393, LOC104804151, LOC104812229, LOC104814244, LOC104810514, LOC104817283, LOC104804072, LOC104825150, LOC104812125, LOC104805751, LOC104809907, LOC104825100, LOC104803859, LOC104819057,
LOC104819881, LOC104824357, LOC104801993, LOC104820950, LOC104805628, LOC104817279, LOC104811678, LOC104803730, LOC104806136, LOC104823747, LOC104813524, LOC104815211, LOC104815358, LOC104818343, LOC104820036, LOC104808084, LOC104819792, LOC104815051, LOC104816253, LOC104811837, LOC104806186, LOC104816587, LOC104824337, LOC104808856, LOC104822575,
LOC104809587, LOC104800381, LOC104799514, LOC104818666, LOC104825049, LOC104809006, LOC104802398, LOC104813423, LOC104805402, LOC104823549, LOC104813572, LOC104812528, LOC104823432, LOC104823800, LOC104813412, LOC104818638, LOC104822122, LOC104808136, LOC104823493, LOC104818966, LOC104803715, LOC104820708, LOC104807892, LOC104821311, LOC104812035,
LOC104803513, LOC104822625, LOC104820701, LOC104805649, LOC104819140, LOC104817121, LOC104826474, LOC104824855, LOC104813976, LOC104820044, LOC104801889, LOC104814925, LOC104814822, LOC104823024, LOC104819149, LOC104810083, LOC104810359, LOC104810543, LOC104821454, LOC104800888, LOC104803318, LOC104817267, LOC104800177, LOC104812608, LOC104805760,
LOC104813667, LOC104800885, LOC104806593, LOC104812827, LOC104819162, LOC104803027, LOC104804261, LOC104810815, LOC104825221, LOC104823917, LOC104802630, LOC104810973, LOC104799182, LOC104817703, LOC104803511, LOC104813046, LOC104814604, LOC104807311, LOC104807661, LOC104798597, LOC104811493, LOC104806314, LOC104825437, LOC104805446, LOC104817327,
LOC104799405, LOC104820843, LOC104824856, LOC104820515, LOC104803153, LOC104812551, LOC104801230, LOC104811548, LOC104825019, LOC104814567, LOC104817882, LOC104822459, LOC104816825, LOC104806253, LOC104807484, LOC104802154, LOC104811433, LOC104816666, LOC104818589, LOC104806325, LOC104805701, LOC104802156, LOC104811409, LOC104803106, LOC104812716,
LOC104816134, LOC104811602, LOC104811539, LOC104816978, LOC104822425, LOC104805056, LOC104801818, LOC104805546, LOC104820321, LOC104826845, LOC104811561, LOC104803581, LOC104826200, LOC104822751, LOC104819159, LOC104822891, LOC104809886, LOC104813462, LOC104821839, LOC104820343, LOC104803010, LOC104817126, LOC104824520, LOC104804579, LOC104799894,
LOC104807993, LOC104801815, LOC104812318, LOC104824206, LOC104801551, LOC104811503, LOC104799124, LOC104804124, LOC104819161, LOC104824209, LOC104826633, LOC104799548, LOC104811476, LOC104806634, LOC104810315, LOC104811774, LOC104800748, LOC104807361, LOC104804609, LOC104806736, LOC104818943, LOC104813463, LOC104814785, LOC104802894, LOC104825010,
LOC104807803, LOC104821660, LOC104823427, LOC104813713, LOC104825514, LOC104823130, LOC104815800, LOC104798968, LOC104805984, LOC104826936, LOC104802915, LOC104800893, LOC104814774, LOC104813623, LOC104802188, LOC104821652, LOC104800116, LOC104812215, LOC104826554, LOC104810650, LOC104805378, TRNAE-UUC, LOC104803316, LOC104805835, LOC104801680,
LOC104803637, LOC104813153, TRNAR-UCU, LOC104819364, LOC104799585, LOC104803718, LOC104807085, LOC104819624, LOC104821488, LOC104820096, LOC104800884, LOC104811846, LOC104813279, LOC104815244, LOC104813350, LOC104826577, LOC104798940, LOC104817465, LOC104805449, LOC104799738, LOC104799825, LOC104815052, LOC104800876, LOC104799499, LOC104820402,
LOC104811468, LOC104815364, LOC104814282, LOC104798818, LOC104814503, LOC104824262, LOC104802624, LOC104810974, TRNAI-AAU, LOC104803168, LOC104823675, LOC104802802, LOC104821110, LOC104813537, LOC104823005, LOC104821301, LOC104826569, LOC104816415, LOC104820367, LOC104821695, LOC104812105, LOC104815633, LOC104807029, LOC104804566, LOC104807371,
LOC104798743, LOC104807426, LOC104816736, LOC104805989, LOC104822271, LOC104808569, LOC104801948, LOC104820646, LOC104803918, LOC104809880, LOC104810465, LOC104805508, LOC104811119, LOC104817847, LOC104801804, LOC104804947, LOC104808775, LOC104811291, LOC104820295, LOC104822621, LOC104819054, LOC104816839, LOC104812240, LOC104823932, LOC104818813,
LOC104804104, LOC104809046, LOC104821893, LOC104826144, LOC104825538, LOC104820416, LOC104811190, LOC104803249, LOC104802847, LOC104823501, LOC104807055, LOC104825902, LOC104823875, LOC104827146, LOC104811456, LOC104827444, LOC104826121, LOC104799513, LOC104814199, LOC104821439, LOC104803132, LOC104806592, LOC104814662, LOC104812920, LOC104811080,
LOC104808805, LOC104811114, LOC104818388, LOC104814793, LOC104803610, LOC104814991, LOC104803245, LOC104823064, LOC104820707, LOC104823893, LOC104821908, LOC104807675, LOC104822914, LOC104813130, LOC104803827, LOC104815079, LOC104820159, LOC104809227, LOC104800072, LOC104803191, LOC104823616, LOC104818097, LOC104802408, LOC104802712, LOC104806315,
LOC104816872, LOC104801960, LOC104818129, LOC104804092, LOC104827622, LOC104819454, LOC104811550, LOC104825005, LOC104826642, LOC104813830, LOC104801748, LOC104822112, LOC104800839, LOC104801433, LOC104803984, LOC104814643, LOC104803246, LOC104804553, LOC104805483, LOC104810518, LOC104799451, LOC104808111, LOC104819991, LOC104820088, LOC104814965,
LOC104798802, LOC104821808, LOC104815095, LOC104826981, LOC104815459, LOC104802539, LOC104809814, LOC104798819, LOC104818372, LOC104818341, LOC104806358, LOC104822000, LOC104802332, LOC104803919, LOC104805641, LOC104822403, LOC104803889, LOC104804463, LOC104819485, LOC104813653, LOC104800070, LOC104809620, LOC104818211, LOC104798948, LOC104803850,
LOC104819145, LOC104822060, LOC104820497, LOC104824038, LOC104808998, LOC104808106, LOC104805717, LOC104810393, LOC104818577, LOC104818142, LOC104808674, LOC104799603, LOC104824710, LOC104818425, LOC104815140, LOC104799026, LOC104813621, LOC104800932, LOC104809975, LOC104826675, LOC104808523, LOC104801451, LOC104811194, LOC104827719, LOC104814482,
LOC104808449, LOC104804301, LOC104798715, LOC104822445, LOC104811425, LOC104801599, LOC104815336, LOC104799949, LOC104823698, TRNAS-GCU, LOC104815281, LOC104819907, LOC104803671, LOC104799319, LOC104817315, LOC104801913, LOC104808168, LOC104818572, LOC104801157, LOC104807257, LOC104808893, LOC104825112, LOC104801415, LOC104827302, LOC104820579,
LOC104802536, LOC104818386, LOC104807770, LOC104802762, LOC104800267, LOC104816942, LOC104806471, LOC104803961, LOC104813555, LOC104821018, LOC104805581, LOC104818575, LOC104823349, LOC104819521, LOC104806744, LOC104826299, LOC104807826, LOC104798711, LOC104812574, LOC104798921, LOC104804871, LOC104818516, LOC104823832, LOC104813206, LOC104827608,
LOC104806532, LOC104820087, LOC104827504, LOC104804991, LOC104812971, LOC104827664, LOC104798598, LOC104802033, LOC104813999, LOC104812842, LOC104798939, LOC104810910, LOC104814131, LOC104806915, LOC104820107, LOC104818045, LOC104807800, LOC104819692, LOC104807053, LOC104806633, LOC104815109, LOC104815076, TRNAS-UGA, LOC104818128, LOC104816565,
LOC104803822, LOC104817009, LOC104811603, LOC104809748, LOC104802287, LOC104817144, LOC104826930, LOC104816522, LOC104809861, LOC104812930, LOC104809368, LOC104822754

Product: myb-related protein Myb4-like
